Organism: Pisum sativum
Source: MapMan bin assignment (PLAZA 5.0)

Genes assigned to this bin (1):
- Psat0s2555g0200

MapMan bin: Secondary metabolism > terpenoids > methylerythritol phosphate (MEP) pathway > 4-diphosphocytidyl-2-C-methyl-D-erythritol synthase
Identifier: 9.1.2.4
Parent bin: Secondary metabolism > terpenoids > methylerythritol phosphate (MEP) pathway
